Clusters of the STRING functional association network
Organism: Laodelphax striatellus

Mixed, incl. Glutathione transferase activity, and 1-Cys peroxiredoxin: A0A482WGR5 (Gamma-glutamylcyclotransferase); A0A482WMN4 (Uncharacterized protein); A0A482WNH0 (Uncharacterized protein); A0A482WNL9 (Glutathione peroxidase); A0A482WRB4 (Uncharacterized protein); A0A482WU87 (Gamma-glutamylcyclotransferase); A0A482WZH2 (Uncharacterized protein); A0A482WZL8 (Thioredoxin domain-containing protein); A0A482X358 (Uncharacterized protein); A0A482XG50 (Uncharacterized protein); A0A482XJM2 (Uncharacterized protein); A0A482XKL9 (Thioredoxin domain-containing protein); H2DMI2_LAOST (Glutathione S-transferase D1)
Mixed, incl. Serine protease gd N-terminus, and Alpha-2-Macroglobulin: A0A482WIK0 (Peptidase S1 domain-containing protein); A0A482X6U8 (Peptidase S1 domain-containing protein); A0A482XBK3 (Peptidase S1 domain-containing protein); A0A482XIH7 (Peptidase S1 domain-containing protein); A0A482XLR1 (Peptidase S1 domain-containing protein); A0A482XS43 (Uncharacterized protein)
ChaC-like protein, and 1-Cys peroxiredoxin: A0A482WGR5 (Gamma-glutamylcyclotransferase); A0A482WNL9 (Glutathione peroxidase); A0A482WU87 (Gamma-glutamylcyclotransferase); A0A482WZH2 (Uncharacterized protein); A0A482WZL8 (Thioredoxin domain-containing protein)
Glutathione peroxidase activity, and Glutathione S-transferase, N-terminal domain: A0A482WMN4 (Uncharacterized protein); A0A482WNH0 (Uncharacterized protein); A0A482X358 (Uncharacterized protein); A0A482XJM2 (Uncharacterized protein); H2DMI2_LAOST (Glutathione S-transferase D1)
Synthesis of Prostaglandins (PG) and Thromboxanes (TX): A0A482X5G3 (Uncharacterized protein); A0A482X7P7 (Uncharacterized protein); A0A482XNY9 (Glutaredoxin domain-containing protein); A0A482XSI2 (Glutaredoxin domain-containing protein); H2DMH9_LAOST (Glutathione S-transferase S2); H2DMI0_LAOST (Glutathione S-transferase S3)
Inflammasomes, and Thioredoxin: A0A482WFQ2 (DUF4745 domain-containing protein); A0A482X653 (Uncharacterized protein); A0A482XNB9 (Thioredoxin domain-containing protein); A0A482XPJ2 (Arrestin_N domain-containing protein); A0A482XRM0 (Thioredoxin domain-containing protein)
Spliceosomal snRNP complex, and snRNA binding: A0A482WET1 (LRRcap domain-containing protein); A0A482WFP3 (Splicing factor 3B subunit 5); A0A482WG80 (Uncharacterized protein); A0A482WGM9 (RRM domain-containing protein); A0A482WH14 (Uncharacterized protein); A0A482WH26 (RRM domain-containing protein); A0A482WHJ6 (Uncharacterized protein); A0A482WHS1 (Small nuclear ribonucleoprotein E); A0A482WI45 (Small nuclear ribonucleoprotein-associated protein); A0A482WJF1 (Small nuclear ribonucleoprotein G); LSM8 (U6 snRNA-associated Sm-like protein LSm8); A0A482WK47 (PSP domain-containing protein); A0A482WLR7 (Uncharacterized protein); A0A482WM21 (RRM domain-containing protein); A0A482WM97 (Uncharacterized protein); A0A482WME5 (WD_REPEATS_REGION domain-containing protein); LSM4 (U6 snRNA-associated Sm-like protein LSm4); LSM3 (U6 snRNA-associated Sm-like protein LSm3); A0A482WNP2 (WD_REPEATS_REGION domain-containing protein); A0A482WQA5 (PRP3 domain-containing protein); A0A482WQP8 (Nop domain-containing protein); A0A482WR68 (Peptidyl-prolyl cis-trans isomerase); A0A482WU97 (Uncharacterized protein); A0A482WYA4 (RRM domain-containing protein); A0A482WYW6 (Matrin-type domain-containing protein); A0A482X011 (Thioredoxin-like protein); A0A482X1D1 (CPSF_A domain-containing protein); A0A482X1U9 (Uncharacterized protein); A0A482X2C9 (Uncharacterized protein); A0A482X2Q3 (Uncharacterized protein); A0A482X3M9 (MPN domain-containing protein); A0A482X4K1 (Small nuclear ribonucleoprotein Sm D3); A0A482X580 (Small nuclear ribonucleoprotein G); A0A482X6Q1 (C3H1-type domain-containing protein); A0A482X6T9 (Matrin-type domain-containing protein); A0A482XA88 (MPN domain-containing protein); A0A482XAM3 (LRRcap domain-containing protein); A0A482XAY8 (Uncharacterized protein); A0A482XDT8 (Uncharacterized protein); A0A482XE59 (RRM domain-containing protein); A0A482XF92 (Uncharacterized protein); A0A482XFJ8 (Small nuclear ribonucleoprotein Sm D2); A0A482XG87 (Sm domain-containing protein); A0A482XGM5 (Uncharacterized protein); A0A482XGQ6 (Uncharacterized protein); A0A482XHF5 (Uncharacterized protein); A0A482XHZ3 (Uncharacterized protein); A0A482XIC4 (RRM domain-containing protein); A0A482XIU5 (G-patch domain-containing protein); A0A482XL07 (Uncharacterized protein); A0A482XL12 (Uncharacterized protein); A0A482XNL1 (U1 small nuclear ribonucleoprotein C); A0A482XNP3 (Sm domain-containing protein); A0A482XP05 (U6 snRNA-associated Sm-like protein LSm2); A0A482XP38 (Tr-type G domain-containing protein); A0A482XQ45 (Small nuclear ribonucleoprotein Sm D1); A0A482XQD6 (PROCN domain-containing protein); A0A482XQL8 (TOG domain-containing protein); A0A482XRB2 (WD_REPEATS_REGION domain-containing protein); A0A482XRX6 (Uncharacterized protein)
Spliceosomal snRNP complex, and mRNA decay by 5 to 3 exoribonuclease: A0A482WET1 (LRRcap domain-containing protein); A0A482WFP3 (Splicing factor 3B subunit 5); A0A482WG80 (Uncharacterized protein); A0A482WGM9 (RRM domain-containing protein); A0A482WH14 (Uncharacterized protein); A0A482WH26 (RRM domain-containing protein); A0A482WHJ6 (Uncharacterized protein); A0A482WHS1 (Small nuclear ribonucleoprotein E); A0A482WI45 (Small nuclear ribonucleoprotein-associated protein); A0A482WJF1 (Small nuclear ribonucleoprotein G); LSM8 (U6 snRNA-associated Sm-like protein LSm8); A0A482WK47 (PSP domain-containing protein); A0A482WLR7 (Uncharacterized protein); A0A482WM21 (RRM domain-containing protein); A0A482WM97 (Uncharacterized protein); LSM4 (U6 snRNA-associated Sm-like protein LSm4); LSM3 (U6 snRNA-associated Sm-like protein LSm3); A0A482WNP2 (WD_REPEATS_REGION domain-containing protein); A0A482WQA5 (PRP3 domain-containing protein); A0A482WQP8 (Nop domain-containing protein); A0A482WR68 (Peptidyl-prolyl cis-trans isomerase); A0A482WYA4 (RRM domain-containing protein); A0A482WYW6 (Matrin-type domain-containing protein); A0A482X011 (Thioredoxin-like protein); A0A482X1D1 (CPSF_A domain-containing protein); A0A482X2C9 (Uncharacterized protein); A0A482X2Q3 (Uncharacterized protein); A0A482X3M9 (MPN domain-containing protein); A0A482X4K1 (Small nuclear ribonucleoprotein Sm D3); A0A482X580 (Small nuclear ribonucleoprotein G); A0A482X6Q1 (C3H1-type domain-containing protein); A0A482X6T9 (Matrin-type domain-containing protein); A0A482XAM3 (LRRcap domain-containing protein); A0A482XAY8 (Uncharacterized protein); A0A482XDT8 (Uncharacterized protein); A0A482XE59 (RRM domain-containing protein); A0A482XF92 (Uncharacterized protein); A0A482XFJ8 (Small nuclear ribonucleoprotein Sm D2); A0A482XG87 (Sm domain-containing protein); A0A482XGM5 (Uncharacterized protein); A0A482XGQ6 (Uncharacterized protein); A0A482XHF5 (Uncharacterized protein); A0A482XHZ3 (Uncharacterized protein); A0A482XIC4 (RRM domain-containing protein); A0A482XIU5 (G-patch domain-containing protein); A0A482XL12 (Uncharacterized protein); A0A482XNL1 (U1 small nuclear ribonucleoprotein C); A0A482XNP3 (Sm domain-containing protein); A0A482XP05 (U6 snRNA-associated Sm-like protein LSm2); A0A482XP38 (Tr-type G domain-containing protein); A0A482XQ45 (Small nuclear ribonucleoprotein Sm D1); A0A482XQD6 (PROCN domain-containing protein); A0A482XQL8 (TOG domain-containing protein); A0A482XRB2 (WD_REPEATS_REGION domain-containing protein); A0A482XRX6 (Uncharacterized protein)
U2 snRNP, and U1-C, C2H2-type zinc finger: A0A482WET1 (LRRcap domain-containing protein); A0A482WFP3 (Splicing factor 3B subunit 5); A0A482WG80 (Uncharacterized protein); A0A482WGM9 (RRM domain-containing protein); A0A482WH26 (RRM domain-containing protein); A0A482WHJ6 (Uncharacterized protein); A0A482WHS1 (Small nuclear ribonucleoprotein E); A0A482WI45 (Small nuclear ribonucleoprotein-associated protein); A0A482WJF1 (Small nuclear ribonucleoprotein G); A0A482WK47 (PSP domain-containing protein); A0A482WM21 (RRM domain-containing protein); A0A482WYA4 (RRM domain-containing protein); A0A482WYW6 (Matrin-type domain-containing protein); A0A482X1D1 (CPSF_A domain-containing protein); A0A482X2C9 (Uncharacterized protein); A0A482X4K1 (Small nuclear ribonucleoprotein Sm D3); A0A482X580 (Small nuclear ribonucleoprotein G); A0A482X6Q1 (C3H1-type domain-containing protein); A0A482X6T9 (Matrin-type domain-containing protein); A0A482XAM3 (LRRcap domain-containing protein); A0A482XDT8 (Uncharacterized protein); A0A482XF92 (Uncharacterized protein); A0A482XFJ8 (Small nuclear ribonucleoprotein Sm D2); A0A482XG87 (Sm domain-containing protein); A0A482XGM5 (Uncharacterized protein); A0A482XHZ3 (Uncharacterized protein); A0A482XIC4 (RRM domain-containing protein); A0A482XIU5 (G-patch domain-containing protein); A0A482XNL1 (U1 small nuclear ribonucleoprotein C); A0A482XQ45 (Small nuclear ribonucleoprotein Sm D1); A0A482XQL8 (TOG domain-containing protein); A0A482XRX6 (Uncharacterized protein)
U2 snRNP, and U1 snRNA binding: A0A482WET1 (LRRcap domain-containing protein); A0A482WFP3 (Splicing factor 3B subunit 5); A0A482WG80 (Uncharacterized protein); A0A482WGM9 (RRM domain-containing protein); A0A482WHS1 (Small nuclear ribonucleoprotein E); A0A482WI45 (Small nuclear ribonucleoprotein-associated protein); A0A482WK47 (PSP domain-containing protein); A0A482WM21 (RRM domain-containing protein); A0A482WYA4 (RRM domain-containing protein); A0A482WYW6 (Matrin-type domain-containing protein); A0A482X1D1 (CPSF_A domain-containing protein); A0A482X2C9 (Uncharacterized protein); A0A482X4K1 (Small nuclear ribonucleoprotein Sm D3); A0A482X580 (Small nuclear ribonucleoprotein G); A0A482X6T9 (Matrin-type domain-containing protein); A0A482XAM3 (LRRcap domain-containing protein); A0A482XDT8 (Uncharacterized protein); A0A482XF92 (Uncharacterized protein); A0A482XFJ8 (Small nuclear ribonucleoprotein Sm D2); A0A482XG87 (Sm domain-containing protein); A0A482XHZ3 (Uncharacterized protein); A0A482XIC4 (RRM domain-containing protein); A0A482XIU5 (G-patch domain-containing protein); A0A482XNL1 (U1 small nuclear ribonucleoprotein C); A0A482XQ45 (Small nuclear ribonucleoprotein Sm D1); A0A482XQL8 (TOG domain-containing protein); A0A482XRX6 (Uncharacterized protein)
U2 snRNP, and U1 snRNA binding: A0A482WET1 (LRRcap domain-containing protein); A0A482WFP3 (Splicing factor 3B subunit 5); A0A482WG80 (Uncharacterized protein); A0A482WGM9 (RRM domain-containing protein); A0A482WHS1 (Small nuclear ribonucleoprotein E); A0A482WI45 (Small nuclear ribonucleoprotein-associated protein); A0A482WK47 (PSP domain-containing protein); A0A482WM21 (RRM domain-containing protein); A0A482WYA4 (RRM domain-containing protein); A0A482WYW6 (Matrin-type domain-containing protein); A0A482X1D1 (CPSF_A domain-containing protein); A0A482X4K1 (Small nuclear ribonucleoprotein Sm D3); A0A482X580 (Small nuclear ribonucleoprotein G); A0A482XF92 (Uncharacterized protein); A0A482XFJ8 (Small nuclear ribonucleoprotein Sm D2); A0A482XG87 (Sm domain-containing protein); A0A482XHZ3 (Uncharacterized protein); A0A482XIC4 (RRM domain-containing protein); A0A482XIU5 (G-patch domain-containing protein); A0A482XNL1 (U1 small nuclear ribonucleoprotein C); A0A482XQ45 (Small nuclear ribonucleoprotein Sm D1); A0A482XQL8 (TOG domain-containing protein)
U2 snRNP: A0A482WFP3 (Splicing factor 3B subunit 5); A0A482WGM9 (RRM domain-containing protein); A0A482WK47 (PSP domain-containing protein); A0A482WYA4 (RRM domain-containing protein); A0A482WYW6 (Matrin-type domain-containing protein); A0A482X1D1 (CPSF_A domain-containing protein); A0A482XHZ3 (Uncharacterized protein); A0A482XIC4 (RRM domain-containing protein); A0A482XIU5 (G-patch domain-containing protein); A0A482XQL8 (TOG domain-containing protein)
U2 snRNP: A0A482WFP3 (Splicing factor 3B subunit 5); A0A482WK47 (PSP domain-containing protein); A0A482WYA4 (RRM domain-containing protein); A0A482X1D1 (CPSF_A domain-containing protein); A0A482XHZ3 (Uncharacterized protein)
snRNP Sm proteins: A0A482WHS1 (Small nuclear ribonucleoprotein E); A0A482WI45 (Small nuclear ribonucleoprotein-associated protein); A0A482X4K1 (Small nuclear ribonucleoprotein Sm D3); A0A482XFJ8 (Small nuclear ribonucleoprotein Sm D2); A0A482XG87 (Sm domain-containing protein); A0A482XQ45 (Small nuclear ribonucleoprotein Sm D1)
Mixed, incl. CUB domain, and Proteinase, regulatory CLIP domain: A0A482WKQ2 (Peptidase S1 domain-containing protein); A0A482WLQ9 (Peptidase S1 domain-containing protein); A0A482X7F2 (Peptidase S1 domain-containing protein); A0A482XH27 (Peptidase S1 domain-containing protein); A0A482XRI9 (Uncharacterized protein)
U2 snRNP: A0A482X2C9 (Uncharacterized protein); A0A482X6T9 (Matrin-type domain-containing protein); A0A482XAM3 (LRRcap domain-containing protein); A0A482XDT8 (Uncharacterized protein); A0A482XRX6 (Uncharacterized protein)
U4 snRNP, and RNA-binding region-containing protein RBM41/RNPC3: A0A482WH26 (RRM domain-containing protein); A0A482WHJ6 (Uncharacterized protein); A0A482WJF1 (Small nuclear ribonucleoprotein G); A0A482X6Q1 (C3H1-type domain-containing protein); A0A482XGM5 (Uncharacterized protein)
U4/U6 x U5 tri-snRNP complex, and Pre-mRNA-processing-splicing factor 8: LSM8 (U6 snRNA-associated Sm-like protein LSm8); A0A482WLR7 (Uncharacterized protein); A0A482WM97 (Uncharacterized protein); LSM4 (U6 snRNA-associated Sm-like protein LSm4); LSM3 (U6 snRNA-associated Sm-like protein LSm3); A0A482WNP2 (WD_REPEATS_REGION domain-containing protein); A0A482WQA5 (PRP3 domain-containing protein); A0A482WQP8 (Nop domain-containing protein); A0A482WR68 (Peptidyl-prolyl cis-trans isomerase); A0A482X011 (Thioredoxin-like protein); A0A482X2Q3 (Uncharacterized protein); A0A482X3M9 (MPN domain-containing protein); A0A482XAY8 (Uncharacterized protein); A0A482XGQ6 (Uncharacterized protein); A0A482XHF5 (Uncharacterized protein); A0A482XL12 (Uncharacterized protein); A0A482XNP3 (Sm domain-containing protein); A0A482XP05 (U6 snRNA-associated Sm-like protein LSm2); A0A482XP38 (Tr-type G domain-containing protein); A0A482XQD6 (PROCN domain-containing protein); A0A482XRB2 (WD_REPEATS_REGION domain-containing protein)
Spliceosomal tri-snRNP complex assembly, and U4/U6 x U5 tri-snRNP complex: A0A482WM97 (Uncharacterized protein); A0A482WQA5 (PRP3 domain-containing protein); A0A482WQP8 (Nop domain-containing protein); A0A482X011 (Thioredoxin-like protein); A0A482X2Q3 (Uncharacterized protein); A0A482X3M9 (MPN domain-containing protein); A0A482XAY8 (Uncharacterized protein); A0A482XGQ6 (Uncharacterized protein); A0A482XP38 (Tr-type G domain-containing protein); A0A482XQD6 (PROCN domain-containing protein)
Spliceosomal tri-snRNP complex assembly, and Brr2, N-terminal helicase PWI domain: A0A482WM97 (Uncharacterized protein); A0A482WQP8 (Nop domain-containing protein); A0A482X011 (Thioredoxin-like protein); A0A482XAY8 (Uncharacterized protein); A0A482XGQ6 (Uncharacterized protein)
U6 snRNP: LSM8 (U6 snRNA-associated Sm-like protein LSm8); LSM4 (U6 snRNA-associated Sm-like protein LSm4); LSM3 (U6 snRNA-associated Sm-like protein LSm3); A0A482XNP3 (Sm domain-containing protein); A0A482XP05 (U6 snRNA-associated Sm-like protein LSm2)
Mixed, incl. Prp19 complex, and U2-type spliceosomal complex: A0A482WFV5 (DUF1716 domain-containing protein); A0A482WG43 (Uncharacterized protein); A0A482WHZ4 (Uncharacterized protein); A0A482WKX5 (Slu7 domain-containing protein); A0A482WL30 (Uncharacterized protein); A0A482WLF5 (Uncharacterized protein); A0A482WP21 (PPIase cyclophilin-type domain-containing protein); A0A482WQM0 (Uncharacterized protein); A0A482WQV0 (Uncharacterized protein); A0A482WRN3 (Uncharacterized protein); A0A482WSV1 (SFM domain-containing protein); A0A482WTG8 (RRM domain-containing protein); A0A482WU04 (Peptidyl-prolyl cis-trans isomerase E); A0A482WV96 (G-patch domain-containing protein); A0A482WVT7 (SKIP_SNW domain-containing protein); A0A482WXK3 (Uncharacterized protein); A0A482WXY6 (Uncharacterized protein); A0A482WYA3 (Peptidyl-prolyl cis-trans isomerase); A0A482WZE2 (Uncharacterized protein); A0A482WZZ6 (Uncharacterized protein); A0A482X0P4 (Uncharacterized protein); A0A482X1U5 (WD_REPEATS_REGION domain-containing protein); A0A482X2G7 (Uncharacterized protein); A0A482X2I0 (Uncharacterized protein); A0A482X2L6 (Uncharacterized protein); A0A482X324 (Uncharacterized protein); A0A482X481 (Uncharacterized protein); A0A482X808 (Uncharacterized protein); A0A482XA63 (Uncharacterized protein); A0A482XBI3 (Cwf21 domain-containing protein); A0A482XBR8 (Uncharacterized protein); A0A482XBW7 (WD_REPEATS_REGION domain-containing protein); A0A482XCI9 (WD_REPEATS_REGION domain-containing protein); A0A482XDZ8 (WD_REPEATS_REGION domain-containing protein); A0A482XE51 (Uncharacterized protein); A0A482XF06 (Uncharacterized protein); A0A482XFT1 (Uncharacterized protein); A0A482XG56 (Uncharacterized protein); A0A482XIM2 (FHA domain-containing protein); A0A482XJX1 (Aquarius_N domain-containing protein); A0A482XKM0 (Peptidyl-prolyl cis-trans isomerase); A0A482XL39 (Uncharacterized protein); A0A482XPD6 (Uncharacterized protein); A0A482XSZ2 (RRM domain-containing protein); A0A482XWN8 (Uncharacterized protein)
Mixed, incl. Prp19 complex, and DEAD-box helicase, OB fold: A0A482WFV5 (DUF1716 domain-containing protein); A0A482WKX5 (Slu7 domain-containing protein); A0A482WL30 (Uncharacterized protein); A0A482WQM0 (Uncharacterized protein); A0A482WQV0 (Uncharacterized protein); A0A482WRN3 (Uncharacterized protein); A0A482WSV1 (SFM domain-containing protein); A0A482WTG8 (RRM domain-containing protein); A0A482WU04 (Peptidyl-prolyl cis-trans isomerase E); A0A482WVT7 (SKIP_SNW domain-containing protein); A0A482WXK3 (Uncharacterized protein); A0A482WXY6 (Uncharacterized protein); A0A482WYA3 (Peptidyl-prolyl cis-trans isomerase); A0A482WZE2 (Uncharacterized protein); A0A482WZZ6 (Uncharacterized protein); A0A482X0P4 (Uncharacterized protein); A0A482X1U5 (WD_REPEATS_REGION domain-containing protein); A0A482X2G7 (Uncharacterized protein); A0A482X2L6 (Uncharacterized protein); A0A482X481 (Uncharacterized protein); A0A482XA63 (Uncharacterized protein); A0A482XBI3 (Cwf21 domain-containing protein); A0A482XBR8 (Uncharacterized protein); A0A482XBW7 (WD_REPEATS_REGION domain-containing protein); A0A482XCI9 (WD_REPEATS_REGION domain-containing protein); A0A482XDZ8 (WD_REPEATS_REGION domain-containing protein); A0A482XE51 (Uncharacterized protein); A0A482XFT1 (Uncharacterized protein); A0A482XG56 (Uncharacterized protein); A0A482XJX1 (Aquarius_N domain-containing protein); A0A482XKM0 (Peptidyl-prolyl cis-trans isomerase); A0A482XL39 (Uncharacterized protein); A0A482XPD6 (Uncharacterized protein); A0A482XWN8 (Uncharacterized protein)
Prp19 complex, and Cyclophilin-type peptidyl-prolyl cis-trans isomerase, cyclophilin A-like: A0A482WFV5 (DUF1716 domain-containing protein); A0A482WQM0 (Uncharacterized protein); A0A482WQV0 (Uncharacterized protein); A0A482WTG8 (RRM domain-containing protein); A0A482WU04 (Peptidyl-prolyl cis-trans isomerase E); A0A482WXY6 (Uncharacterized protein); A0A482WYA3 (Peptidyl-prolyl cis-trans isomerase); A0A482X1U5 (WD_REPEATS_REGION domain-containing protein); A0A482X2G7 (Uncharacterized protein); A0A482X481 (Uncharacterized protein); A0A482XA63 (Uncharacterized protein); A0A482XBW7 (WD_REPEATS_REGION domain-containing protein); A0A482XCI9 (WD_REPEATS_REGION domain-containing protein); A0A482XFT1 (Uncharacterized protein); A0A482XJX1 (Aquarius_N domain-containing protein); A0A482XKM0 (Peptidyl-prolyl cis-trans isomerase); A0A482XL39 (Uncharacterized protein); A0A482XPD6 (Uncharacterized protein)
Prp19 complex, and 116 kDa U5 small nuclear ribonucleoprotein component N-terminus: A0A482WFV5 (DUF1716 domain-containing protein); A0A482WQM0 (Uncharacterized protein); A0A482WU04 (Peptidyl-prolyl cis-trans isomerase E); A0A482WXY6 (Uncharacterized protein); A0A482X2G7 (Uncharacterized protein); A0A482X481 (Uncharacterized protein); A0A482XA63 (Uncharacterized protein); A0A482XBW7 (WD_REPEATS_REGION domain-containing protein); A0A482XCI9 (WD_REPEATS_REGION domain-containing protein); A0A482XJX1 (Aquarius_N domain-containing protein); A0A482XL39 (Uncharacterized protein)
Prp19 complex: A0A482X2G7 (Uncharacterized protein); A0A482X481 (Uncharacterized protein); A0A482XA63 (Uncharacterized protein); A0A482XCI9 (WD_REPEATS_REGION domain-containing protein); A0A482XL39 (Uncharacterized protein)
Globin, and Serine proteases, trypsin family, histidine active site: A0A482WW31 (Peptidase S1 domain-containing protein); A0A482WXD5 (Peptidase S1 domain-containing protein); A0A482X8F1 (Peptidase S1 domain-containing protein); A0A482XAW6 (GLOBIN domain-containing protein); A0A482XCS4 (Peptidase S1 domain-containing protein); A0A482XDT5 (Peptidase S1 domain-containing protein); A0A482XRN9 (Peptidase S1 domain-containing protein)
Mixed, incl. U2-type catalytic step 2 spliceosome, and Saf4/Yju2 protein: A0A482WL30 (Uncharacterized protein); A0A482WRN3 (Uncharacterized protein); A0A482WVT7 (SKIP_SNW domain-containing protein); A0A482WXK3 (Uncharacterized protein); A0A482WZZ6 (Uncharacterized protein); A0A482X0P4 (Uncharacterized protein); A0A482X2L6 (Uncharacterized protein); A0A482XBI3 (Cwf21 domain-containing protein); A0A482XBR8 (Uncharacterized protein); A0A482XDZ8 (WD_REPEATS_REGION domain-containing protein); A0A482XE51 (Uncharacterized protein); A0A482XWN8 (Uncharacterized protein)
U2-type catalytic step 2 spliceosome, and Post-spliceosomal complex: A0A482WL30 (Uncharacterized protein); A0A482WVT7 (SKIP_SNW domain-containing protein); A0A482WXK3 (Uncharacterized protein); A0A482WZZ6 (Uncharacterized protein); A0A482XBR8 (Uncharacterized protein); A0A482XE51 (Uncharacterized protein); A0A482XWN8 (Uncharacterized protein)
Mixed, incl. Saf4/Yju2 protein, and Pre-mRNA-processing factor 17: A0A482WRN3 (Uncharacterized protein); A0A482X0P4 (Uncharacterized protein); A0A482X2L6 (Uncharacterized protein); A0A482XBI3 (Cwf21 domain-containing protein); A0A482XDZ8 (WD_REPEATS_REGION domain-containing protein)
Mixed, incl. snoRNA splicing, and Cyclophilin-type peptidyl-prolyl cis-trans isomerase, cyclophilin A-like: A0A482WHZ4 (Uncharacterized protein); A0A482WP21 (PPIase cyclophilin-type domain-containing protein); A0A482X808 (Uncharacterized protein); A0A482XF06 (Uncharacterized protein); A0A482XIM2 (FHA domain-containing protein); A0A482XSZ2 (RRM domain-containing protein)
Mixed, incl. Regulation of p38MAPK cascade, and GCF, C-terminal: A0A482WKL4 (Uncharacterized protein); A0A482XEK3 (G-patch domain-containing protein); A0A482XEX0 (J domain-containing protein); A0A482XMA9 (Uncharacterized protein); A0A482XPJ9 (Uncharacterized protein)
Mixed, incl. Matrin/U1-C, C2H2-type zinc finger, and PRP38 family: A0A482WGQ8 (MFAP1 domain-containing protein); A0A482WU51 (Uncharacterized protein); A0A482WY62 (Uncharacterized protein); A0A482WZR0 (Matrin-type domain-containing protein); A0A482XFZ5 (Uncharacterized protein); A0A482XK30 (Uncharacterized protein); A0A482XMX1 (Uncharacterized protein)
Mixed, incl. Nuclear cap binding complex, and pre-mRNA branch point binding: A0A482WFU2 (KH domain-containing protein); A0A482WJI3 (RRM domain-containing protein); A0A482WMP8 (Uncharacterized protein); A0A482WNK7 (Uncharacterized protein); A0A482WNY9 (Uncharacterized protein); A0A482WTJ0 (CCHC-type domain-containing protein); A0A482WUF4 (SF1-HH domain-containing protein); A0A482WVY0 (Nuclear cap-binding protein subunit 2); A0A482X7I1 (Reverse transcriptase domain-containing protein); A0A482X863 (MIF4G_like domain-containing protein); A0A482X866 (MIF4G_like_2 domain-containing protein); A0A482XC78 (TFIIS N-terminal domain-containing protein); A0A482XFG3 (Uncharacterized protein); A0A482XG99 (Uncharacterized protein); A0A482XLF9 (Uncharacterized protein); A0A482XMC0 (RRM domain-containing protein); A0A482XMJ4 (Uncharacterized protein); A0A482XN14 (Uncharacterized protein); A0A482XN46 (Uncharacterized protein); A0A482XRE9 (Mab-21 domain-containing protein)
Mixed, incl. Nuclear cap binding complex, and pre-mRNA branch point binding: A0A482WFU2 (KH domain-containing protein); A0A482WJI3 (RRM domain-containing protein); A0A482WMP8 (Uncharacterized protein); A0A482WNK7 (Uncharacterized protein); A0A482WNY9 (Uncharacterized protein); A0A482WTJ0 (CCHC-type domain-containing protein); A0A482WUF4 (SF1-HH domain-containing protein); A0A482WVY0 (Nuclear cap-binding protein subunit 2); A0A482X863 (MIF4G_like domain-containing protein); A0A482X866 (MIF4G_like_2 domain-containing protein); A0A482XFG3 (Uncharacterized protein); A0A482XG99 (Uncharacterized protein); A0A482XMJ4 (Uncharacterized protein); A0A482XN14 (Uncharacterized protein); A0A482XN46 (Uncharacterized protein)
